A KEGG organism pathway
Organism: Pseudomonas fulva (Prokaryotes > Bacteria > other Gammaproteobacteria > Pseudomonas)
The steps and any description are KEGG's general ones. This genome's genes are matched to them by orthology.

[Reactions]
* L-Asparagine => L-Aspartate. L-Asparagine + H2O <=> L-Aspartate + Ammonia (R00485, EC 3.5.1.1). Catalysed by L-asparaginase: Psefu_4400.
* 3-Cyano-L-alanine => gamma-Glutamyl-beta-cyanoalanine. 3-Cyano-L-alanine + L-Glutamate <=> gamma-Glutamyl-beta-cyanoalanine + H2O (R03970, EC 2.3.2.2). Catalysed by gamma-glutamyltranspeptidase / glutathione hydrolase: Psefu_0168, Psefu_0795, Psefu_4388.
* 3-Aminopropiononitrile => gamma-Glutamyl-beta-aminopropiononitrile. 3-Aminopropiononitrile + L-Glutamate <=> gamma-Glutamyl-beta-aminopropiononitrile + H2O (R03971, EC 2.3.2.2). Catalysed by gamma-glutamyltranspeptidase / glutathione hydrolase: Psefu_0168, Psefu_0795, Psefu_4388.
* Glycine <=> L-Serine. 5,10-Methylenetetrahydrofolate + Glycine + H2O <=> Tetrahydrofolate + L-Serine (R00945, EC 2.1.2.1). Catalysed by glycine hydroxymethyltransferase: Psefu_4229, Psefu_2155, Psefu_3733.

[Compounds on the reference map, across all species]
Ammonia; Glycine; L-Aspartate; L-Serine; L-Phenylalanine; L-Tyrosine; L-Cysteine; L-Asparagine; L-Valine; Glutamate; L-Isoleucine; Formamide; Mandelonitrile; Prunasin; Hydrogen cyanide; Alanine; Linamarin; 3-Cyano-L-alanine; Acetone cyanohydrin; N-Hydroxy-L-tyrosine; (E)-2-Methylpropanal oxime; (S)-4-Hydroxymandelonitrile; (E)-4-Hydroxyphenylacetaldoxime; Dhurrin; 3-Aminopropiononitrile; gamma-Glutamyl-beta-cyanoalanine; alpha-Aminopropiononitrile; gamma-Amino-gamma-cyanobutanoate; gamma-Glutamyl-beta-aminopropiononitrile; Amygdalin; Lotaustralin; N,N-Dihydroxy-L-tyrosine; Phenylacetonitrile; (Z)-Phenylacetaldehyde oxime; (2R)-2-Hydroxy-2-methylbutanenitrile; (E)-2-Methylbutanal oxime; N-Hydroxy-L-phenylalanine; (E)-Phenylacetaldoxime; N,N-Dihydroxy-L-phenylalanine; N-Hydroxy-L-isoleucine; N,N-Dihydroxy-L-isoleucine; (Z)-2-Methylbutanal oxime; N-Hydroxy-L-valine; N,N-Dihydroxy-L-valine; (Z)-2-Methylpropanal oxime

Name of this pathway: Cyanoamino acid metabolism - Pseudomonas fulva
KEGG pathway pfv00460
Class: Metabolism > Metabolism of other amino acids

[Related pathways]
* Alanine, aspartate and glutamate metabolism; Glycine, serine and threonine metabolism; Cysteine and methionine metabolism; Valine, leucine and isoleucine biosynthesis; Tyrosine metabolism; Phenylalanine metabolism; beta-Alanine metabolism; Selenocompound metabolism; D-Amino acid metabolism; Glutathione metabolism; Nitrogen metabolism
